Organism: Yoonia sediminilitoris. Proteins placed by automatic annotation (unreviewed entries).

Other members. Genes: C8N45_103224 (A0A2T6KKD0)

Pathway: purine nucleoside salvage (purine metabolism) in Yoonia sediminilitoris.
